EMBL GEMs Saccharomonospora viridis DSM 43017: Glycerophospholipid metabolism
Organism: Saccharomonospora viridis DSM 43017
77 reactions and 18 genes.
The model file names no subsystems; reactions are grouped by the subsystem or pathway that their identifiers have in BiGG, VMH, KEGG or MetaCyc, so a group may be only a fragment of its pathway.

1. 2-acyl-glycerophospho-ethanolamine acyltransferase (n-C12:0) (2AGPEAT120)
   2-Acyl-sn-glycero-3-phosphoethanolamine (n-C12:0) + ATP + Dodecanoate (n-C12:0) → AMP + Phosphatidylethanolamine (didodecanoyl, n-C12:0) + Diphosphate  (cytosol)
   Genes: WP_012795641.1

2. 2-acyl-glycerophospho-ethanolamine acyltransferase (n-C14:0) (2AGPEAT140)
   2-Acyl-sn-glycero-3-phosphoethanolamine (n-C14:0) + ATP + Tetradecanoate (n-C14:0) → AMP + Phosphatidylethanolamine (ditetradecanoyl, n-C14:0) + Diphosphate  (cytosol)
   Genes: WP_012795641.1

3. 2-acyl-glycerophospho-ethanolamine acyltransferase (n-C14:1) (2AGPEAT141)
   2-Acyl-sn-glycero-3-phosphoethanolamine (n-C14:1) + ATP + Tetradecenoate (n-C14:1) → AMP + Phosphatidylethanolamine (ditetradec-7-enoyl, n-C14:1) + Diphosphate  (cytosol)
   Genes: WP_012795641.1

4. 2-acyl-glycerophospho-ethanolamine acyltransferase (n-C16:1) (2AGPEAT161)
   2-Acyl-sn-glycero-3-phosphoethanolamine (n-C16:1) + ATP + Hexadecenoate (n-C16:1) → AMP + Phosphatidylethanolamine (dihexadec-9enoyl, n-C16:1) + Diphosphate  (cytosol)
   Genes: WP_012795641.1

5. 2-acyl-glycerophospho-ethanolamine acyltransferase (n-C18:1) (2AGPEAT181)
   2-Acyl-sn-glycero-3-phosphoethanolamine (n-C18:1) + ATP + Octadecenoate (n-C18:1) → AMP + Phosphatidylethanolamine (dioctadec-11-enoyl, n-C18:1) + Diphosphate  (cytosol)
   Genes: WP_012795641.1

6. 2-acyl-glycerophospho-glycerol acyltransferase (n-C12:0) (2AGPGAT120)
   2-Acyl-sn-glycero-3-phosphoglycerol (n-C12:0) + ATP + Dodecanoate (n-C12:0) → AMP + Phosphatidylglycerol (didodecanoyl, n-C12:0) + Diphosphate  (cytosol)
   Genes: WP_012795641.1

7. 2-acyl-glycerophospho-glycerol acyltransferase (n-C14:0) (2AGPGAT140)
   2-Acyl-sn-glycero-3-phosphoglycerol (n-C14:0) + ATP + Tetradecanoate (n-C14:0) → AMP + Phosphatidylglycerol (ditetradecanoyl, n-C14:0) + Diphosphate  (cytosol)
   Genes: WP_012795641.1

8. 2-acyl-glycerophospho-glycerol acyltransferase (n-C14:1) (2AGPGAT141)
   2-Acyl-sn-glycero-3-phosphoglycerol (n-C14:1) + ATP + Tetradecenoate (n-C14:1) → AMP + Phosphatidylglycerol (ditetradec-7-enoyl, n-C14:1) + Diphosphate  (cytosol)
   Genes: WP_012795641.1

9. 2-acyl-glycerophospho-glycerol acyltransferase (n-C18:1) (2AGPGAT181)
   2-Acyl-sn-glycero-3-phosphoglycerol (n-C18:1) + ATP + Octadecenoate (n-C18:1) → AMP + Phosphatidylglycerol (dioctadec-11-enoyl, n-C18:1) + Diphosphate  (cytosol)
   Genes: WP_012795641.1

10. Aldose reductase (acetol) (ALR4x)
   Acetol + H+ + NADH → (R)-Propane-1,2-diol + NAD+  (cytosol)

11. Diacylglycerol kinase (n-C16:0) (DAGK160), EC 2.7.1.107
   1,2-Diacyl-sn-glycerol (dihexadecanoyl, n-C16:0) + ATP → ADP + H+ + 1,2-dihexadecanoyl-sn-glycerol 3-phosphate  (cytosol)
   Genes: WP_012795789.1 or WP_015787356.1

12. CDP-diacylglycerol synthetase (n-C16:0) (DASYN160), EC 2.7.7.41
   CTP + H+ + 1,2-dihexadecanoyl-sn-glycerol 3-phosphate → CDP-1,2-dihexadecanoylglycerol + Diphosphate  (cytosol)
   Genes: WP_037308362.1

13. CDPPT160
   CDP-1,2-dihexadecanoylglycerol + Myo-Inositol → CMP + H+ + Phosphatidyl 1D myo inositol  (cytosol)
   Genes: WP_015785846.1

14. Phosphatidylglycerol synthase (n-C16:0) (PGSA160), EC 2.7.8.5
   CDP-1,2-dihexadecanoylglycerol + Glycerol 3-phosphate → CMP + H+ + Phosphatidylglycerophosphate (dihexadecanoyl, n-C16:0)  (cytosol)
   Genes: WP_015786581.1 or WP_015786822.1

15. Phosphatidylserine syntase (n-C16:0) (PSSA160), EC 2.7.8.8
   CDP-1,2-dihexadecanoylglycerol + L-Serine → CMP + H+ + Phosphatidylserine (dihexadecanoyl, n-C16:0)  (cytosol)
   Genes: WP_015787725.1

16. Phosphatidylserine decarboxylase (n-C16:0) (PSD160), EC 4.1.1.65
   H+ + Phosphatidylserine (dihexadecanoyl, n-C16:0) → CO2 + Phosphatidylethanolamine (dihexadecanoyl, n-C16:0)  (cytosol)
   Genes: WP_015787724.1

17. Diacylglycerol kinase (n-C16:1) (DAGK161)
   1,2-Diacyl-sn-glycerol (dihexadec-9-enoyl, n-C16:1) + ATP → ADP + H+ + 1,2-dihexadec-9-enoyl-sn-glycerol 3-phosphate  (cytosol)
   Genes: WP_015787356.1

18. Lysophospholipase L2 (2-acylglycerophosphoethanolamine, n-C16:0) (LPLIPAL2E160), EC 3.1.1.5
   2-Acyl-sn-glycero-3-phosphoethanolamine (n-C16:0) + H2O → Sn-Glycero-3-phosphoethanolamine + H+ + Hexadecanoate (n-C16:0)  (cytosol)

19. Glycerophosphodiester phosphodiesterase (Glycerophosphoethanolamine) (GPDDA2), EC 3.1.4.46
   Sn-Glycero-3-phosphoethanolamine + H2O → Ethanolamine + Glycerol 3-phosphate + H+  (cytosol)
   Genes: WP_015786303.1 or WP_015788071.1

20. Glycerol-3-phosphate acyltransferase (C12:0) (G3PAT120), EC 2.3.1.15
   Dodecanoyl-ACP (n-C12:0ACP) + Glycerol 3-phosphate → 1-dodecanoyl-sn-glycerol 3-phosphate + Acyl carrier protein  (cytosol)

21. 1-tetradecanoyl-sn-glycerol 3-phosphate O-acyltransferase (n-C12:0) (AGPAT120), EC 2.3.1.51
   1-dodecanoyl-sn-glycerol 3-phosphate + Dodecanoyl-ACP (n-C12:0ACP) → Acyl carrier protein + 1,2-didodecanoyl-sn-glycerol 3-phosphate  (cytosol)
   Genes: WP_037309825.1

22. Phosphatidate phosphatase (n-C12:0) (PAPA120)
   H2O + 1,2-didodecanoyl-sn-glycerol 3-phosphate → 1,2-Diacyl-sn-glycerol (didodecanoyl, n-C12:0) + Phosphate  (cytosol)

23. Diacylglycerol kinase (n-C12:0) (DAGK120)
   1,2-Diacyl-sn-glycerol (didodecanoyl, n-C12:0) + ATP → ADP + H+ + 1,2-didodecanoyl-sn-glycerol 3-phosphate  (cytosol)
   Genes: WP_015787356.1

24. Glycerol-3-phosphate acyltransferase (C14:0) (G3PAT140), EC 2.3.1.15
   Glycerol 3-phosphate + Myristoyl-ACP (n-C14:0ACP) → 1-tetradecanoyl-sn-glycerol 3-phosphate + Acyl carrier protein  (cytosol)

25. 1-tetradecanoyl-sn-glycerol 3-phosphate O-acyltransferase (n-C14:0) (AGPAT140), EC 2.3.1.51
   1-tetradecanoyl-sn-glycerol 3-phosphate + Myristoyl-ACP (n-C14:0ACP) → Acyl carrier protein + 1,2-ditetradecanoyl-sn-glycerol 3-phosphate  (cytosol)
   Genes: WP_037309825.1

26. Phosphatidate phosphatase (n-C14:0) (PAPA140)
   H2O + 1,2-ditetradecanoyl-sn-glycerol 3-phosphate → 1,2-Diacyl-sn-glycerol (ditetradecanoyl, n-C14:0) + Phosphate  (cytosol)

27. Diacylglycerol kinase (n-C14:0) (DAGK140)
   1,2-Diacyl-sn-glycerol (ditetradecanoyl, n-C14:0) + ATP → ADP + H+ + 1,2-ditetradecanoyl-sn-glycerol 3-phosphate  (cytosol)
   Genes: WP_015787356.1

28. Glycerol-3-phosphate acyltransferase (C16:0) (G3PAT160), EC 2.3.1.15
   Glycerol 3-phosphate + Palmitoyl-ACP (n-C16:0ACP) → 1-hexadecanoyl-sn-glycerol 3-phosphate + Acyl carrier protein  (cytosol)

29. 1-hexadecanoyl-sn-glycerol 3-phosphate O-acyltransferase (n-C16:0) (AGPAT160), EC 2.3.1.51
   1-hexadecanoyl-sn-glycerol 3-phosphate + Palmitoyl-ACP (n-C16:0ACP) → Acyl carrier protein + 1,2-dihexadecanoyl-sn-glycerol 3-phosphate  (cytosol)
   Genes: WP_015786788.1 or WP_037308444.1 or WP_037309825.1

30. Glycerol-3-phosphate acyltransferase (C16:1) (G3PAT161), EC 2.3.1.15
   Glycerol 3-phosphate + Cis-hexadec-9-enoyl-[acyl-carrier protein] (n-C16:1) → 1-hexadec-9-enoyl-sn-glycerol 3-phosphate + Acyl carrier protein  (cytosol)

31. 1-hexadec-7-enoyl-sn-glycerol 3-phosphate O-acyltransferase (n-C16:1) (AGPAT161), EC 2.3.1.51
   1-hexadec-9-enoyl-sn-glycerol 3-phosphate + Cis-hexadec-9-enoyl-[acyl-carrier protein] (n-C16:1) → Acyl carrier protein + 1,2-dihexadec-9-enoyl-sn-glycerol 3-phosphate  (cytosol)
   Genes: WP_037308444.1 or WP_037309825.1

32. Glycerol-3-phosphate acyltransferase (C18:0) (G3PAT180), EC 2.3.1.15
   Glycerol 3-phosphate + Octadecanoyl-ACP (n-C18:0ACP) → 1-octadecanoyl-sn-glycerol 3-phosphate + Acyl carrier protein  (cytosol)

33. 1-octadecanoyl-sn-glycerol 3-phosphate O-acyltransferase (n-C18:0) (AGPAT180), EC 2.3.1.51
   1-octadecanoyl-sn-glycerol 3-phosphate + Octadecanoyl-ACP (n-C18:0ACP) → Acyl carrier protein + 1,2-dioctadecanoyl-sn-glycerol 3-phosphate  (cytosol)
   Genes: WP_037308444.1 or WP_037309825.1

34. CDP-diacylglycerol synthetase (n-C18:0) (DASYN180), EC 2.7.7.41
   CTP + H+ + 1,2-dioctadecanoyl-sn-glycerol 3-phosphate → CDP-1,2-dioctadecanoylglycerol + Diphosphate  (cytosol)

35. Phosphatidylserine syntase (n-C18:0) (PSSA180), EC 2.7.8.8
   CDP-1,2-dioctadecanoylglycerol + L-Serine → CMP + H+ + Phosphatidylserine (dioctadecanoyl, n-C18:0)  (cytosol)
   Genes: WP_015787725.1

36. Phosphatidylserine decarboxylase (n-C18:0) (PSD180), EC 4.1.1.65
   H+ + Phosphatidylserine (dioctadecanoyl, n-C18:0) → CO2 + Phosphatidylethanolamine (dioctadecanoyl, n-C18:0)  (cytosol)
   Genes: WP_015787724.1

37. Glycerol-3-phosphate acyltransferase (C18:1) (G3PAT181), EC 2.3.1.15
   Glycerol 3-phosphate + Cis-octadec-11-enoyl-[acyl-carrier protein] (n-C18:1) → 1-octadec-11-enoyl-sn-glycerol 3-phosphate + Acyl carrier protein  (cytosol)

38. 1-octadec-7-enoyl-sn-glycerol 3-phosphate O-acyltransferase (n-C18:1) (AGPAT181), EC 2.3.1.51
   1-octadec-11-enoyl-sn-glycerol 3-phosphate + Cis-octadec-11-enoyl-[acyl-carrier protein] (n-C18:1) → Acyl carrier protein + 1,2-dioctadec-11-enoyl-sn-glycerol 3-phosphate  (cytosol)
   Genes: WP_037308444.1 or WP_037309825.1

39. Phosphatidate phosphatase (n-C18:1) (PAPA181)
   H2O + 1,2-dioctadec-11-enoyl-sn-glycerol 3-phosphate → 1,2-Diacyl-sn-glycerol (dioctadec-11-enoyl, n-C18:1) + Phosphate  (cytosol)

40. Diacylglycerol kinase (n-C18:1) (DAGK181)
   1,2-Diacyl-sn-glycerol (dioctadec-11-enoyl, n-C18:1) + ATP → ADP + H+ + 1,2-dioctadec-11-enoyl-sn-glycerol 3-phosphate  (cytosol)
   Genes: WP_015787356.1

41. Glycerol-3-phosphate dehydrogenase (NAD) (G3PD1), EC 1.1.1.94
   Glycerol 3-phosphate + NAD+ ⇌ Dihydroxyacetone phosphate + H+ + NADH  (cytosol)
   Genes: WP_012796079.1 or WP_012796400.1 or WP_015786429.1 or WP_015787603.1

42. 2-acyl-glycerophospho-ethanolamine acyltransferase (n-C16:0) (2AGPEAT160), EC 2.3.1.40
   2-Acyl-sn-glycero-3-phosphoethanolamine (n-C16:0) + ATP + Hexadecanoate (n-C16:0) → AMP + Phosphatidylethanolamine (dihexadecanoyl, n-C16:0) + Diphosphate  (cytosol)
   Genes: WP_012795641.1

43. 2-acyl-glycerophospho-glycerol acyltransferase (n-C16:0) (2AGPGAT160)
   2-Acyl-sn-glycero-3-phosphoglycerol (n-C16:0) + ATP + Hexadecanoate (n-C16:0) → AMP + Phosphatidylglycerol (dihexadecanoyl, n-C16:0) + Diphosphate  (cytosol)
   Genes: WP_012795641.1

44. Lysophospholipase L2 (2-acylglycerophosphoethanolamine, n-C18:0) (LPLIPAL2E180), EC 3.1.1.5
   2-Acyl-sn-glycero-3-phosphoethanolamine (n-C18:0) + H2O → Sn-Glycero-3-phosphoethanolamine + H+ + Octadecanoate (n-C18:0)  (cytosol)

45. 2-acyl-glycerophospho-ethanolamine acyltransferase (n-C18:0) (2AGPEAT180), EC 2.3.1.40
   2-Acyl-sn-glycero-3-phosphoethanolamine (n-C18:0) + ATP + Octadecanoate (n-C18:0) → AMP + Phosphatidylethanolamine (dioctadecanoyl, n-C18:0) + Diphosphate  (cytosol)
   Genes: WP_012795641.1

46. 2-acyl-glycerophospho-glycerol acyltransferase (n-C18:0) (2AGPGAT180)
   2-Acyl-sn-glycero-3-phosphoglycerol (n-C18:0) + ATP + Octadecanoate (n-C18:0) → AMP + Phosphatidylglycerol (dioctadecanoyl, n-C18:0) + Diphosphate  (cytosol)
   Genes: WP_012795641.1

47. Phosphatidate phosphatase (periplasmic, n-C16:1) (PAPA161pp)
   H2O + 1,2-dihexadec-9-enoyl-sn-glycerol 3-phosphate → 1,2-Diacyl-sn-glycerol (dihexadec-9-enoyl, n-C16:1) + Phosphate  (periplasm)

48. Phosphatidylglycerol phosphate phosphatase (periplasm, n-C16:0) (PGPP160pp), EC 3.1.3.27
   H2O + Phosphatidylglycerophosphate (dihexadecanoyl, n-C16:0) → Phosphatidylglycerol (dihexadecanoyl, n-C16:0) + Phosphate  (periplasm)

49. Cardiolipin synthase (periplasmic, n-C16:0) (CLPNS160pp)
   2 Phosphatidylglycerol (dihexadecanoyl, n-C16:0) ⇌ Cardiolipin (tetrahexadecanoyl, n-C16:0) + Glycerol  (periplasm)

50. Cardiolipin hydrolase (periplasm, n-C16:0) (CLPNH160pp)
   Cardiolipin (tetrahexadecanoyl, n-C16:0) + H2O → H+ + 1,2-dihexadecanoyl-sn-glycerol 3-phosphate + Phosphatidylglycerol (dihexadecanoyl, n-C16:0)  (periplasm)

51. Phosphatidate phosphatase (periplasmic, n-C16:0) (PAPA160pp), EC 3.1.3.4
   H2O + 1,2-dihexadecanoyl-sn-glycerol 3-phosphate → 1,2-Diacyl-sn-glycerol (dihexadecanoyl, n-C16:0) + Phosphate  (periplasm)

52. Phospholipase A1 (phosphatidylglycerol, n-C16:0) (periplasm) (PLIPA1G160pp)
   H2O + Phosphatidylglycerol (dihexadecanoyl, n-C16:0) → 2-Acyl-sn-glycero-3-phosphoglycerol (n-C16:0) + H+ + Hexadecanoate (n-C16:0)  (periplasm)

53. Phospholipase A1 (phosphatidylethanolamine, n-C12:0) (periplasm) (PLIPA1E120pp)
   H2O + Phosphatidylethanolamine (didodecanoyl, n-C12:0) → 2-Acyl-sn-glycero-3-phosphoethanolamine (n-C12:0) + Dodecanoate (n-C12:0) + H+  (periplasm)

54. Phospholipase A1 (phosphatidylethanolamine, n-C14:0) (periplasm) (PLIPA1E140pp)
   H2O + Phosphatidylethanolamine (ditetradecanoyl, n-C14:0) → 2-Acyl-sn-glycero-3-phosphoethanolamine (n-C14:0) + H+ + Tetradecanoate (n-C14:0)  (periplasm)

55. Phospholipase A1 (phosphatidylethanolamine, n-C14:1) (periplasm) (PLIPA1E141pp)
   H2O + Phosphatidylethanolamine (ditetradec-7-enoyl, n-C14:1) → 2-Acyl-sn-glycero-3-phosphoethanolamine (n-C14:1) + H+ + Tetradecenoate (n-C14:1)  (periplasm)

56. Phospholipase A1 (phosphatidylethanolamine, n-C16:0) (periplasm) (PLIPA1E160pp), EC 3.1.1.32
   H2O + Phosphatidylethanolamine (dihexadecanoyl, n-C16:0) → 2-Acyl-sn-glycero-3-phosphoethanolamine (n-C16:0) + H+ + Hexadecanoate (n-C16:0)  (periplasm)

57. Phospholipase A1 (phosphatidylethanolamine, n-C16:1) (periplasm) (PLIPA1E161pp)
   H2O + Phosphatidylethanolamine (dihexadec-9enoyl, n-C16:1) → 2-Acyl-sn-glycero-3-phosphoethanolamine (n-C16:1) + H+ + Hexadecenoate (n-C16:1)  (periplasm)

58. Phospholipase A1 (phosphatidylethanolamine, n-C18:0) (periplasm) (PLIPA1E180pp), EC 3.1.1.32
   H2O + Phosphatidylethanolamine (dioctadecanoyl, n-C18:0) → 2-Acyl-sn-glycero-3-phosphoethanolamine (n-C18:0) + H+ + Octadecanoate (n-C18:0)  (periplasm)

59. Phospholipase A1 (phosphatidylethanolamine, n-C18:1) (periplasm) (PLIPA1E181pp)
   H2O + Phosphatidylethanolamine (dioctadec-11-enoyl, n-C18:1) → 2-Acyl-sn-glycero-3-phosphoethanolamine (n-C18:1) + H+ + Octadecenoate (n-C18:1)  (periplasm)

60. Phospholipase A1 (phosphatidylglycerol, n-C12:0) (periplasm) (PLIPA1G120pp)
   H2O + Phosphatidylglycerol (didodecanoyl, n-C12:0) → 2-Acyl-sn-glycero-3-phosphoglycerol (n-C12:0) + Dodecanoate (n-C12:0) + H+  (periplasm)

61. Phospholipase A1 (phosphatidylglycerol, n-C14:0) (periplasm) (PLIPA1G140pp)
   H2O + Phosphatidylglycerol (ditetradecanoyl, n-C14:0) → 2-Acyl-sn-glycero-3-phosphoglycerol (n-C14:0) + H+ + Tetradecanoate (n-C14:0)  (periplasm)

62. Phospholipase A1 (phosphatidylglycerol, n-C14:1) (periplasm) (PLIPA1G141pp)
   H2O + Phosphatidylglycerol (ditetradec-7-enoyl, n-C14:1) → 2-Acyl-sn-glycero-3-phosphoglycerol (n-C14:1) + H+ + Tetradecenoate (n-C14:1)  (periplasm)

63. Phospholipase A1 (phosphatidylglycerol, n-C18:0) (periplasm) (PLIPA1G180pp)
   H2O + Phosphatidylglycerol (dioctadecanoyl, n-C18:0) → 2-Acyl-sn-glycero-3-phosphoglycerol (n-C18:0) + H+ + Octadecanoate (n-C18:0)  (periplasm)

64. Phospholipase A1 (phosphatidylglycerol, n-C18:1) (periplasm) (PLIPA1G181pp)
   H2O + Phosphatidylglycerol (dioctadec-11-enoyl, n-C18:1) → 2-Acyl-sn-glycero-3-phosphoglycerol (n-C18:1) + H+ + Octadecenoate (n-C18:1)  (periplasm)

65. Phospholipase A2 (phosphatidate, n-C12:0) (periplasm) (PLIPA2A120pp), EC 3.1.1.4
   H2O + 1,2-didodecanoyl-sn-glycerol 3-phosphate → 1-dodecanoyl-sn-glycerol 3-phosphate + Dodecanoate (n-C12:0) + H+  (periplasm)

66. Lysophospholipase L1 (2-acylglycerophosphotidate, n-C12:0) (periplasm) (LPLIPAL1A120pp), EC 3.1.1.5
   1-dodecanoyl-sn-glycerol 3-phosphate + H2O → Dodecanoate (n-C12:0) + Glycerol 3-phosphate + H+  (periplasm)

67. Phospholipase A2 (phosphatidate, n-C14:0) (periplasm) (PLIPA2A140pp), EC 3.1.1.4
   H2O + 1,2-ditetradecanoyl-sn-glycerol 3-phosphate → 1-tetradecanoyl-sn-glycerol 3-phosphate + H+ + Tetradecanoate (n-C14:0)  (periplasm)

68. Lysophospholipase L1 (2-acylglycerophosphotidate, n-C14:0) (periplasm) (LPLIPAL1A140pp), EC 3.1.1.5
   1-tetradecanoyl-sn-glycerol 3-phosphate + H2O → Glycerol 3-phosphate + H+ + Tetradecanoate (n-C14:0)  (periplasm)

69. Phospholipase A2 (phosphatidate, n-C16:1) (periplasm) (PLIPA2A161pp)
   H2O + 1,2-dihexadec-9-enoyl-sn-glycerol 3-phosphate → 1-hexadec-9-enoyl-sn-glycerol 3-phosphate + H+ + Hexadecenoate (n-C16:1)  (periplasm)

70. Lysophospholipase L1 (2-acylglycerophosphotidate, n-C16:1) (periplasm) (LPLIPAL1A161pp)
   1-hexadec-9-enoyl-sn-glycerol 3-phosphate + H2O → Glycerol 3-phosphate + H+ + Hexadecenoate (n-C16:1)  (periplasm)

71. Phospholipase A2 (phosphatidate, n-C18:1) (periplasm) (PLIPA2A181pp)
   H2O + 1,2-dioctadec-11-enoyl-sn-glycerol 3-phosphate → 1-octadec-11-enoyl-sn-glycerol 3-phosphate + H+ + Octadecenoate (n-C18:1)  (periplasm)

72. Lysophospholipase L1 (2-acylglycerophosphotidate, n-C18:1) (periplasm) (LPLIPAL1A181pp)
   1-octadec-11-enoyl-sn-glycerol 3-phosphate + H2O → Glycerol 3-phosphate + H+ + Octadecenoate (n-C18:1)  (periplasm)

73. Sulfite reductase (SO3R)
   5 H+ + 3 NADH + Sulfite → 3 H2O + Hydrogen sulfide + 3 NAD+  (cytosol)

74. CDP-Diacylglycerol pyrophostatase (C16:0, C19:0) (CDAPPA160190)
   H2O + Cdp diacylglycerol (C16:0, C19:0) → CMP + 2 H+ + 1,2-sn-glycerol 3-phosphate  (cytosol)

75. CDP-diacylglycerol synthetase (C16:0, C19:0) (DASYN160190)
   CTP + H+ + 1,2-sn-glycerol 3-phosphate → Diphosphate + Cdp diacylglycerol (C16:0, C19:0)  (cytosol)
   Genes: WP_037308362.1

76. CDAPPA190
   H2O + Cdp diacylglycerol (C19:0, C19:0) → CMP + 2 H+ + 1,2-sn-glycerol 3-phosphate  (cytosol)

77. DASYN190190
   CTP + H+ + 1,2-sn-glycerol 3-phosphate → Diphosphate + Cdp diacylglycerol (C19:0, C19:0)  (cytosol)
   Genes: WP_037308362.1

Genes: WP_012795641.1, WP_037309825.1, WP_015786788.1, WP_037308444.1, WP_015785846.1, WP_015787356.1, WP_012795789.1, WP_037308362.1, WP_012796079.1, WP_012796400.1, WP_015786429.1, WP_015787603.1, WP_015786303.1, WP_015788071.1, WP_015786581.1, WP_015786822.1, WP_015787724.1, WP_015787725.1